MapMan bin: External stimuli response > virus > virus movement
Species: Cenchrus purpureus
Database: MapMan bin assignment (PLAZA 5.0)
Identifier: 26.11.1
Parent bin: External stimuli response > virus
Child terms with annotated genes: External stimuli response > virus > virus movement > plasmodesmal protein (PDLP) (8)

External stimuli response > virus > virus movement > plasmodesmal protein (PDLP) (8):
- GWHGAORA016635
- GWHGAORA022060
- GWHGAORA025170
- GWHGAORA025189
- GWHGAORA054356
- GWHGAORA056601
- GWHGAORA060643
- GWHGAORA062468
